Organism: cyanobacterium endosymbiont of Rhopalodia gibberula, genome GCF_003574135.1 (Cyanobacteriota); 7 of 16 orthologous groups of one pathway present.

- GltA, Citrate synthase (COG0372; EC 2.3.3.16): RGRSB_RS01865 (WP_119259589.1, 369 aa)
  oxaloacetate + acetyl-CoA + H2O = citrate + CoA + H(+)
- AcnB, Aconitase B (COG1049; EC 4.2.1.3): RGRSB_RS05340 (WP_119260158.1, 859 aa)
  citrate = D-threo-isocitrate
- Icd, Isocitrate dehydrogenase (COG0538; EC 1.1.1.42): RGRSB_RS06340 (WP_119260323.1, 475 aa)
  D-threo-isocitrate + NADP(+) = 2-oxoglutarate + CO2 + NADPH
- LeuB, Isocitrate dehydrogenase (COG0473; EC 1.1.1.42): RGRSB_RS00575 (WP_119259372.1, 361 aa)
  D-threo-isocitrate + NADP(+) = 2-oxoglutarate + CO2 + NADPH
- SucD, Succinyl-CoA synthetase, alpha subunit (COG0074; EC 6.2.1.5): RGRSB_RS01635 (WP_119259552.1, 305 aa)
  succinate + ATP + CoA = succinyl-CoA + ADP + phosphate
- SucC, Succinyl-CoA synthetase, beta subunit (COG0045; EC 6.2.1.5): RGRSB_RS01640 (WP_119259553.1, 423 aa)
  succinate + ATP + CoA = succinyl-CoA + ADP + phosphate
- FumC, Fumarase hydratase, class II (COG0114; EC 4.2.1.2): RGRSB_RS09035 (WP_119260763.1, 464 aa)
  (S)-malate = fumarate + H2O
Not found in this genome: AcnA (COG1048), IcdM (COG2838), SucA (COG0567), SdhA (COG1053), SdhB/FrdB (COG0479), TtdA (COG1951), FumA (COG1838), Mdh (COG0039), AllD (COG2055)

Pathway or system: TCA cycle.
